Predicted complex BORA-FZR1-PRR36-RRM2B and others
Organism: Homo sapiens
Complex Portal accession: CPX-24615

Components:
1. BORA (Protein aurora borealis, UniProt Q6PGQ7)
2. RRM2B (Ribonucleoside-diphosphate reductase subunit M2 B, UniProt Q7LG56)
3. USP37 (Ubiquitin carboxyl-terminal hydrolase 37, UniProt Q86T82)
4. PRR36 (Proline-rich protein 36, UniProt Q9H6K5)
5. FZR1 (Fizzy-related protein homolog, UniProt Q9UM11)

hu.MAP: huMAP3_13744.1
Evidence: machine learning method evidence used in automatic assertion (ECO:0008004)